A KEGG organism pathway
Organism: Nitrosomonas sp. AL212 (Prokaryotes > Bacteria > Betaproteobacteria > Nitrosomonas)
Genes are placed on KEGG's reference pathway by orthology. The organism may not use every step.

[Reaction sequence 1]
1) D-Fructose 6-phosphate <=> D-Mannose 6-phosphate. D-Mannose 6-phosphate <=> D-Fructose 6-phosphate (R00772, EC 5.3.1.8). Catalysed by mannose-1-phosphate guanylyltransferase / mannose-6-phosphate isomerase: NAL212_1620.
2) D-Mannose 6-phosphate <=> D-Mannose 1-phosphate (R01818, EC 5.4.2.8). Catalysed by phosphomannomutase / phosphoglucomutase: NAL212_0853.
3) D-Mannose 1-phosphate => GDP-mannose. GTP + D-Mannose 1-phosphate <=> Diphosphate + GDP-mannose (R00885, EC 2.7.7.13). Catalysed by mannose-1-phosphate guanylyltransferase / mannose-6-phosphate isomerase: NAL212_1620.

[Further reactions]
* D-Fructose => D-Fructose 6-phosphate. ATP + D-Fructose <=> ADP + D-Fructose 6-phosphate (R00760, EC 2.7.1.4). Catalysed by fructokinase: NAL212_0459.
* D-Fructose 6-phosphate => D-Fructose 1,6-bisphosphate. ATP + D-Fructose 6-phosphate <=> ADP + D-Fructose 1,6-bisphosphate (R00756, EC 2.7.1.11). Catalysed by ATP-dependent phosphofructokinase / diphosphate-dependent phosphofructokinase: NAL212_2937.
* D-Fructose 6-phosphate <=> D-Fructose 1,6-bisphosphate. Diphosphate + D-Fructose 6-phosphate <=> Orthophosphate + D-Fructose 1,6-bisphosphate (R00764, EC 2.7.1.90). Catalysed by ATP-dependent phosphofructokinase / diphosphate-dependent phosphofructokinase: NAL212_2937.
* D-Fructose 1,6-bisphosphate <=> D-Glyceraldehyde 3-phosphate. D-Fructose 1,6-bisphosphate <=> Glycerone phosphate + D-Glyceraldehyde 3-phosphate (R01068, EC 4.1.2.13). Catalysed by fructose-bisphosphate aldolase, class II: NAL212_0184, NAL212_2946; fructose-bisphosphate aldolase, class I: NAL212_1723.
* D-Glyceraldehyde 3-phosphate <=> Glycerone phosphate (R01015, EC 5.3.1.1). Catalysed by triosephosphate isomerase (TIM): NAL212_2743.
* D-Fructose 1-phosphate <=> Glycerone phosphate + D-Glyceraldehyde (R02568, EC 4.1.2.13). Catalysed by fructose-bisphosphate aldolase, class II: NAL212_0184, NAL212_2946; fructose-bisphosphate aldolase, class I: NAL212_1723.
* D-Mannose => D-Mannose 6-phosphate. Protein N(pi)-phospho-L-histidine + D-Mannose <=> Protein histidine + D-Mannose 6-phosphate (R02630, EC 2.7.1.191). Catalysed by mannose PTS system EIIA component: NAL212_0722.
* L-Fuculose 1-phosphate => (S)-Lactaldehyde + Glycerone phosphate. L-Fuculose 1-phosphate <=> Glycerone phosphate + (S)-Lactaldehyde (R02262, EC 4.1.2.17). Catalysed by L-fuculose-phosphate aldolase: NAL212_0867.

This pathway is Fructose and mannose metabolism - Nitrosomonas sp. AL212.
KEGG pathway nit00051
Class: Metabolism > Carbohydrate metabolism

[Modules complete in this genome]
* GDP-Man biosynthesis, Fru-6P => GDP-Man (M01000)
